Terpenoid backbone biosynthesis - Pseudomonas viridiflava
KEGG pathway pvd00900
Organism: Pseudomonas viridiflava (Prokaryotes > Bacteria > other Gammaproteobacteria > Pseudomonas)
Projected from a reference pathway through KEGG orthologs, so not all of it need apply to this organism.
Class: Metabolism > Metabolism of terpenoids and polyketides

Terpenoids, also known as isoprenoids, are a large class of natural products consisting of isoprene (C5) units. There are two biosynthetic pathways, the mevalonate pathway and the non-mevalonate pathway or the MEP/DOXP pathway, for the terpenoid building blocks: isopentenyl diphosphate (IPP) and dimethylallyl diphosphate (DMAPP). The action of prenyltransferases then generates higher-order building blocks: geranyl diphosphate (GPP), farsenyl diphosphate (FPP), and geranylgeranyl diphosphate (GGPP), which are the precursors of monoterpenoids (C10), sesquiterpenoids (C15), and diterpenoids (C20), respectively. Condensation of these building blocks gives rise to the precursors of sterols (C30) and carotenoids (C40). The MEP/DOXP pathway is absent in higher animals and fungi, but in green plants the MEP/DOXP and mevalonate pathways co-exist in separate cellular compartments. The MEP/DOXP pathway, operating in the plastids, is responsible for the formation of essential oil monoterpenes and linalyl acetate, some sesquiterpenes, diterpenes, and carotenoids and phytol. The mevalonate pathway, operating in the cytosol, gives rise to triterpenes, sterols, and most sesquiterpenes.

C5 isoprenoid biosynthesis, non-mevalonate pathway (module M00096, complete in this genome):
1) D-Glyceraldehyde 3-phosphate + Pyruvate <=> 1-Deoxy-D-xylulose 5-phosphate. Pyruvate + D-Glyceraldehyde 3-phosphate <=> 1-Deoxy-D-xylulose 5-phosphate + CO2 (R05636, EC 2.2.1.7). Catalysed by 1-deoxy-D-xylulose-5-phosphate synthase: dxs (CFBP1590_0805).
2) 1-Deoxy-D-xylulose 5-phosphate => 2-C-Methyl-D-erythritol 4-phosphate. 2-C-Methyl-D-erythritol 4-phosphate + NADP+ <=> 1-Deoxy-D-xylulose 5-phosphate + NADPH + H+ (R05688, EC 1.1.1.267). Catalysed by 1-deoxy-D-xylulose-5-phosphate reductoisomerase: dxr (CFBP1590__4040).
3) 2-C-Methyl-D-erythritol 4-phosphate => 4-(Cytidine 5'-diphospho)-2-C-methyl-D-erythritol. 2-C-Methyl-D-erythritol 4-phosphate + CTP <=> 4-(Cytidine 5'-diphospho)-2-C-methyl-D-erythritol + Diphosphate (R05633, EC 2.7.7.60). Catalysed by 2-C-methyl-D-erythritol 4-phosphate cytidylyltransferase: ispD (CFBP1590__4023).
4) 4-(Cytidine 5'-diphospho)-2-C-methyl-D-erythritol => 2-Phospho-4-(cytidine 5'-diphospho)-2-C-methyl-D-erythritol. 4-(Cytidine 5'-diphospho)-2-C-methyl-D-erythritol + ATP <=> 2-Phospho-4-(cytidine 5'-diphospho)-2-C-methyl-D-erythritol + ADP (R05634, EC 2.7.1.148). Catalysed by 4-diphosphocytidyl-2-C-methyl-D-erythritol kinase: ispE (CFBP1590__4412).
5) 2-Phospho-4-(cytidine 5'-diphospho)-2-C-methyl-D-erythritol => 2-C-Methyl-D-erythritol 2,4-cyclodiphosphate. 2-Phospho-4-(cytidine 5'-diphospho)-2-C-methyl-D-erythritol <=> 2-C-Methyl-D-erythritol 2,4-cyclodiphosphate + CMP (R05637, EC 4.6.1.12). Catalysed by 2-C-methyl-D-erythritol 2,4-cyclodiphosphate synthase: ispF (CFBP1590__4019).
6) 2-C-Methyl-D-erythritol 2,4-cyclodiphosphate => 1-Hydroxy-2-methyl-2-butenyl 4-diphosphate. 2-C-Methyl-D-erythritol 2,4-cyclodiphosphate + 2 Reduced ferredoxin <=> 1-Hydroxy-2-methyl-2-butenyl 4-diphosphate + H2O + 2 Oxidized ferredoxin (R08689, EC 1.17.7.1). Catalysed by (E)-4-hydroxy-3-methylbut-2-enyl-diphosphate synthase: ispG (CFBP1590__4148). Alternatively: 1-Hydroxy-2-methyl-2-butenyl 4-diphosphate + H2O + Oxidized flavodoxin <=> 2-C-Methyl-D-erythritol 2,4-cyclodiphosphate + Reduced flavodoxin (R10859, EC 1.17.7.3). Catalysed by (E)-4-hydroxy-3-methylbut-2-enyl-diphosphate synthase: ispG.
7) 1-Hydroxy-2-methyl-2-butenyl 4-diphosphate => Isopentenyl diphosphate. 1-Hydroxy-2-methyl-2-butenyl 4-diphosphate + 2 Reduced ferredoxin + 2 H+ <=> Isopentenyl diphosphate + 2 Oxidized ferredoxin + H2O (R05884, EC 1.17.7.4). Catalysed by 4-hydroxy-3-methylbut-2-en-1-yl diphosphate reductase: ispH (CFBP1590__1020).
8) Isopentenyl diphosphate <=> Dimethylallyl diphosphate (R01123, EC 5.3.3.2). Catalysed by isopentenyl-diphosphate Delta-isomerase: fni (CFBP1590__2673).

C10-C20 isoprenoid biosynthesis, bacteria (module M00364, complete in this genome):
1) Dimethylallyl diphosphate + Isopentenyl diphosphate => Geranyl diphosphate. Dimethylallyl diphosphate + Isopentenyl diphosphate <=> Diphosphate + Geranyl diphosphate (R01658, EC 2.5.1.1). Catalysed by geranylgeranyl diphosphate synthase, type II: ispA (CFBP1590_0806), crtE (CFBP1590__2671).
2) Geranyl diphosphate + Isopentenyl diphosphate => trans,trans-Farnesyl diphosphate. Geranyl diphosphate + Isopentenyl diphosphate <=> Diphosphate + trans,trans-Farnesyl diphosphate (R02003, EC 2.5.1.10). Catalysed by geranylgeranyl diphosphate synthase, type II: ispA, crtE.
3) trans,trans-Farnesyl diphosphate + Isopentenyl diphosphate => Geranylgeranyl diphosphate. trans,trans-Farnesyl diphosphate + Isopentenyl diphosphate <=> Diphosphate + Geranylgeranyl diphosphate (R02061, EC 2.5.1.29). Catalysed by geranylgeranyl diphosphate synthase, type II: ispA, crtE.

Further reactions:
Acetyl-CoA <=> Acetoacetyl-CoA. 2 Acetyl-CoA <=> CoA + Acetoacetyl-CoA (R00238, EC 2.3.1.9). Catalysed by acetyl-CoA C-acetyltransferase: fadI (CFBP1590_0905), CFBP1590__2439, CFBP1590__2833, atoB (CFBP1590__4487).
trans-Anhydromevalonate 5-phosphate => Isopentenyl phosphate. trans-Anhydromevalonate 5-phosphate <=> Isopentenyl phosphate + CO2 (R12895, EC 4.1.1.126). Catalysed by flavin prenyltransferase: CFBP1590_0826.
1-Hydroxy-2-methyl-2-butenyl 4-diphosphate => Dimethylallyl diphosphate. Dimethylallyl diphosphate + 2 Oxidized ferredoxin + H2O <=> 1-Hydroxy-2-methyl-2-butenyl 4-diphosphate + 2 Reduced ferredoxin + 2 H+ (R08210, EC 1.17.7.4). Catalysed by 4-hydroxy-3-methylbut-2-en-1-yl diphosphate reductase: ispH.
trans,trans-Farnesyl diphosphate => di-trans,poly-cis-Undecaprenyl diphosphate. trans,trans-Farnesyl diphosphate + 8 Isopentenyl diphosphate <=> di-trans,poly-cis-Undecaprenyl diphosphate + 8 Diphosphate (R06447, EC 2.5.1.31). Catalysed by undecaprenyl diphosphate synthase: uppS (CFBP1590__4042).
trans,trans-Farnesyl diphosphate => all-trans-Octaprenyl diphosphate. trans,trans-Farnesyl diphosphate + 5 Isopentenyl diphosphate <=> all-trans-Octaprenyl diphosphate + 5 Diphosphate (R09248, EC 2.5.1.90). Catalysed by octaprenyl-diphosphate synthase: ispB (CFBP1590__1008).

Compounds on the reference map, across all species:
Pyruvate; Acetyl-CoA; D-Glyceraldehyde 3-phosphate; Isopentenyl diphosphate; Dimethylallyl diphosphate; Acetoacetyl-CoA; Geranyl diphosphate; Geranylgeranyl diphosphate; (S)-3-Hydroxy-3-methylglutaryl-CoA; (R)-Mevalonate; trans,trans-Farnesyl diphosphate; (R)-5-Phosphomevalonate; (2E,6E)-Farnesol; (R)-5-Diphosphomevalonate; all-trans-Hexaprenyl diphosphate; cis-1,4-Polyisoprene; 2-trans,6-trans-Farnesal; all-trans-Nonaprenyl diphosphate; all-trans-Octaprenyl diphosphate; all-trans-Heptaprenyl diphosphate; all-trans-Pentaprenyl diphosphate; Protein C-terminal S-farnesyl-L-cysteine; di-trans,poly-cis-Undecaprenyl diphosphate; Protein C-terminal S-farnesyl-L-cysteine methyl ester; Phytyl diphosphate; ditrans,polycis-Polyprenyl diphosphate; Polyprenol; 2-C-Methyl-D-erythritol 4-phosphate; 4-(Cytidine 5'-diphospho)-2-C-methyl-D-erythritol; 2-Phospho-4-(cytidine 5'-diphospho)-2-C-methyl-D-erythritol; 1-Deoxy-D-xylulose 5-phosphate; 2-C-Methyl-D-erythritol 2,4-cyclodiphosphate; 1-Hydroxy-2-methyl-2-butenyl 4-diphosphate; Isoprene; 2-cis,6-trans-Farnesyl diphosphate; all-trans-Decaprenyl diphosphate; trans,octacis-Decaprenyl diphosphate; Farnesylcysteine; 2-cis,6-cis-Farnesyl diphosphate; tritrans,heptacis-Undecaprenyl diphosphate; trans,polycis-Polyprenyl diphosphate; S-Farnesyl protein; trans,trans-Farnesyl phosphate; Isopentenyl phosphate; (R)-Mevalonate 3-phosphate; (R)-Mevalonate 3,5-bisphosphate; trans-Anhydromevalonate 5-phosphate

Modules complete in this genome:
C10-C20 isoprenoid biosynthesis, bacteria (M00364)
C5 isoprenoid biosynthesis, non-mevalonate pathway (M00096)

Related pathways:
Glycolysis / Gluconeogenesis; Ubiquinone and other terpenoid-quinone biosynthesis; Cysteine and methionine metabolism; Carotenoid biosynthesis
